# Chromatin organisation > histone chaperone activities > histone chaperone (NRP)

Organism: Fragaria vesca
Source: MapMan bin assignment (PLAZA 5.0)

Genes assigned to this bin (2):
- FvH4_6g48871
- FvH4_5g15130

Identifier: 12.2.7
Parent bin: Chromatin organisation > histone chaperone activities
